Organism: Hemisphaericaspora subhashii. Proteins placed by automatic annotation (unreviewed entries).

Sub-pathway: CTP from UDP
Step 2 of 2: CTP synthase (glutamine hydrolyzing) (EC 6.3.4.2). Genes: J8A68_003432 (A0A8J5UWL5)
  UTP + L-glutamine + ATP + H2O = CTP + L-glutamate + ADP + phosphate + 2 H(+) [RHEA:26426]

Pathway: CTP biosynthesis via de novo pathway (pyrimidine metabolism) in Hemisphaericaspora subhashii.
